Organism: Avicennia marina
Source: MapMan bin assignment (PLAZA 5.0)

Genes assigned to this bin (5):
MSTRG.10598, MSTRG.11018, MSTRG.26393, MSTRG.10597, MSTRG.26394

MapMan bin: Cytoskeleton organisation > microfilament network > actin polymerisation > profilin actin nucleation protein
Identifier: 20.2.2.3
Parent bin: Cytoskeleton organisation > microfilament network > actin polymerisation
